Protein modification > phosphorylation > TKL protein kinase superfamily > G-Lectin protein kinase families
Tripterygium wilfordii, MapMan bin assignment (PLAZA 5.0)

Identifier: 18.4.1.24
Parent bin: Protein modification > phosphorylation > TKL protein kinase superfamily
Child terms with annotated genes: Protein modification > phosphorylation > TKL protein kinase superfamily > G-Lectin protein kinase families > protein kinase (SD-1) (11); Protein modification > phosphorylation > TKL protein kinase superfamily > G-Lectin protein kinase families > protein kinase (SD-2) (24)

Protein modification > phosphorylation > TKL protein kinase superfamily > G-Lectin protein kinase families > protein kinase (SD-1) (11):
- TWI63G1707
- TWI38G1838
- TWI38G1960
- TWI39G0920
- TWI36G0092
- TWI63G0844
- TWI75G1769
- TWI38G2107
- TWI38G0889
- TWI34G0568
- TWI63G0016

Protein modification > phosphorylation > TKL protein kinase superfamily > G-Lectin protein kinase families > protein kinase (SD-2) (24):
- TWI09G0092
- TWI12G0877
- TWI14G1091
- TWI18G0179
- TWI23G1205
- TWI32G0350
- TWI32G1205
- TWI34G0484
- TWI34G0818
- TWI38G1416
- TWI53G0079
- TWI53G0105
- TWI53G0450
- TWI53G0544
- TWI53G0669
- TWI56G0023
- TWI56G0409
- TWI63G0972
- TWI63G1744
- TWI74G0995
- TWI74G1679
- TWI75G1104
- TWI75G1852
- TWI79G0429
